# Amino acid metabolism > biosynthesis > glutamate family > glutamate-derived amino acids > gamma-aminobutyrate (GABA) > glutamate decarboxylase

Organism: Trochodendron aralioides
Source: MapMan bin assignment (PLAZA 5.0)

Genes assigned to this bin (2):
- TAR374G0367
- TAR422G0002

Identifier: 4.1.1.1.3.1
Parent bin: Amino acid metabolism > biosynthesis > glutamate family > glutamate-derived amino acids > gamma-aminobutyrate (GABA)
